MapMan bin: Vesicle trafficking > Golgi-ER retrograde trafficking > Coat protein I (COPI) coatomer machinery > coat protein complex > cargo adaptor F-subcomplex
Species: Ananas comosus
Database: MapMan bin assignment (PLAZA 5.0)
Identifier: 22.2.1.1.4
Parent bin: Vesicle trafficking > Golgi-ER retrograde trafficking > Coat protein I (COPI) coatomer machinery > coat protein complex
Child terms with annotated genes: Vesicle trafficking > Golgi-ER retrograde trafficking > Coat protein I (COPI) coatomer machinery > coat protein complex > cargo adaptor F-subcomplex > subunit beta (1); Vesicle trafficking > Golgi-ER retrograde trafficking > Coat protein I (COPI) coatomer machinery > coat protein complex > cargo adaptor F-subcomplex > subunit gamma (2); Vesicle trafficking > Golgi-ER retrograde trafficking > Coat protein I (COPI) coatomer machinery > coat protein complex > cargo adaptor F-subcomplex > subunit delta (3); Vesicle trafficking > Golgi-ER retrograde trafficking > Coat protein I (COPI) coatomer machinery > coat protein complex > cargo adaptor F-subcomplex > subunit zeta (3)

Vesicle trafficking > Golgi-ER retrograde trafficking > Coat protein I (COPI) coatomer machinery > coat protein complex > cargo adaptor F-subcomplex > subunit beta (1):
LOC109707736

Vesicle trafficking > Golgi-ER retrograde trafficking > Coat protein I (COPI) coatomer machinery > coat protein complex > cargo adaptor F-subcomplex > subunit gamma (2):
Aco015917, Aco015913

Vesicle trafficking > Golgi-ER retrograde trafficking > Coat protein I (COPI) coatomer machinery > coat protein complex > cargo adaptor F-subcomplex > subunit delta (3):
- Aco007037
- Aco010348
- Aco018395

Vesicle trafficking > Golgi-ER retrograde trafficking > Coat protein I (COPI) coatomer machinery > coat protein complex > cargo adaptor F-subcomplex > subunit zeta (3):
Aco007754 Aco010972 Aco015475
